# Protein biosynthesis > organelle machinery > mitochondrial ribosome > mitochondrial ribosome-associated proteins > regulatory protein (PPR336)

Organism: Setaria viridis
Source: MapMan bin assignment (PLAZA 5.0)

Genes assigned to this bin (1):
- Sevir.5G350500

Identifier: 17.7.1.3.2
Parent bin: Protein biosynthesis > organelle machinery > mitochondrial ribosome > mitochondrial ribosome-associated proteins
